Transport, Outer Membrane Porin in Arcobacter skirrowii L403
Subsystem of EMBL GEMs Arcobacter skirrowii L403, a genome-scale metabolic model of Arcobacter skirrowii L403. It holds 51 reactions and 1 gene.
The model file names no subsystems; reactions are grouped by the subsystem or pathway that their identifiers have in BiGG, VMH, KEGG or MetaCyc, so a group may be only a fragment of its pathway.

reaction | equation | compartment | EC | gene rule | PMID
LalaDgluMdap (tripeptide) transport via diffusion (extracellular to periplasm) | L-alanine-D-glutamate-meso-2,6-diaminoheptanedioate [extracellular space] <-> L-alanine-D-glutamate-meso-2,6-diaminoheptanedioate [periplasm] | several | - | - | -
Acetate transport via diffusion (extracellular to periplasm) | Acetate [extracellular space] <-> Acetate [periplasm] | several | - | WP_066407729.1 | -
D-alanyl-D-alanine (DalaDala) transport via diffusion (extracellular to periplasm) | D-Alanyl-D-alanine [extracellular space] <-> D-Alanyl-D-alanine [periplasm] | several | - | - | -
GlcNAc-anhMurNAc transport via diffusion (extracellular to periplasm) | N-Acetyl-D-glucosamine(anhydrous)N-Acetylmuramic acid [extracellular space] <-> N-Acetyl-D-glucosamine(anhydrous)N-Acetylmuramic acid [periplasm] | several | - | - | -
Arsenite transport via diffusion (extracellular to periplasm) | Arsenite [extracellular space] <-> Arsenite [periplasm] | several | - | - | -
Butyrate transport via diffusion (extracellular to periplasm) | Butyrate (n-C4:0) [extracellular space] <-> Butyrate (n-C4:0) [periplasm] | several | - | WP_066407729.1 | -
Calcium (Ca+2) transport via diffusion (extracellular to periplasm) | Calcium [extracellular space] <-> Calcium [periplasm] | several | 3.6.3.8 | WP_066407729.1 | -
Cadmium (Cd+2) transport via diffusion (extracellular to periplasm) | Cadmium [extracellular space] <-> Cadmium [periplasm] | several | - | WP_066407729.1 | -
Choline transport via diffusion (extracellular to periplasm) | Choline [extracellular space] <-> Choline [periplasm] | several | - | - | -
Chloride (Cl-1) transport via diffusion (extracellular to periplasm) | Chloride [extracellular space] <-> Chloride [periplasm] | several | - | WP_066407729.1 | -
CO2 transport via diffusion (extracellular to periplasm) | CO2 [extracellular space] <-> CO2 [periplasm] | several | - | WP_066407729.1 | -
Cobalt (Co+2) transport via diffusion (extracellular to periplasm) | Co2+ [extracellular space] <-> Co2+ [periplasm] | several | - | WP_066407729.1 | -
Copper (Cu+2) transport via diffusion (extracellular to periplasm) | Cu2+ [extracellular space] <-> Cu2+ [periplasm] | several | - | WP_066407729.1 | -
Ethanol transport via diffusion (extracellular to periplasm) | Ethanol [extracellular space] <-> Ethanol [periplasm] | several | - | WP_066407729.1 | -
Iron (II) transport via diffusion (extracellular to periplasm) | Fe2+ [extracellular space] <-> Fe2+ [periplasm] | several | - | WP_066407729.1 | -
Iron (III) transport via diffusion (extracellular to periplasm) | Fe3+ [extracellular space] <-> Fe3+ [periplasm] | several | - | WP_066407729.1 | -
Formate transport via diffusion (extracellular to periplasm) | Formate [extracellular space] <-> Formate [periplasm] | several | - | WP_066407729.1 | -
Glycerophoglycerol transport via diffusion (extracellular to periplasm) | Glycerophosphoglycerol [extracellular space] <-> Glycerophosphoglycerol [periplasm] | several | - | - | -
D-glucuronat transport via diffusion (extracellular to periplasm) | D-Glucuronate [extracellular space] <-> D-Glucuronate [periplasm] | several | - | WP_066407729.1 | -
L-glutamate transport via diffusion (extracellular to periplasm) | L-Glutamate [extracellular space] <-> L-Glutamate [periplasm] | several | - | - | -
Glycerol-3-phosphate transport via diffusion (extracellular to periplasm) | Glycerol 3-phosphate [extracellular space] <-> Glycerol 3-phosphate [periplasm] | several | - | - | -
Glycerol transport via diffusion (extracellular to periplasm) | Glycerol [extracellular space] <-> Glycerol [periplasm] | several | - | WP_066407729.1 | -
H2O transport via diffusion (extracellular to periplasm) | H2O [extracellular space] <-> H2O [periplasm] | several | - | WP_066407729.1 (can also be spontaneous) | -
H2s transport via diffusion (extracellular to periplasm) | Hydrogen sulfide [extracellular space] <-> Hydrogen sulfide [periplasm] | several | - | - | -
Hydrogen transport via diffusion (extracellular to periplasm) | H2 [extracellular space] <-> H2 [periplasm] | several | - | WP_066407729.1 | -
Mercury (Hg+2) transport via diffusion (extracellular to periplasm) | Hg2+ [extracellular space] <-> Hg2+ [periplasm] | several | - | - | -
Proton transport via diffusion (extracellular to periplasm) | H+ [extracellular space] <-> H+ [periplasm] | several | - | WP_066407729.1 | -
Hypoxanthine transport via diffusion (extracellular to periplasm) | Hypoxanthine [extracellular space] <-> Hypoxanthine [periplasm] | several | - | WP_066407729.1 | -
L-isoleucine transport via diffusion (extracellular to periplasm) | L-Isoleucine [extracellular space] <-> L-Isoleucine [periplasm] | several | - | WP_066407729.1 | -
Potassium transport via diffusion (extracellular to periplasm) | Potassium [extracellular space] <-> Potassium [periplasm] | several | - | WP_066407729.1 | -
L-leucine transport via diffusion (extracellular to periplasm) | L-Leucine [extracellular space] <-> L-Leucine [periplasm] | several | - | WP_066407729.1 | -
Methanol transport via diffusion (extracellular to periplasm) | Methanol [extracellular space] <-> Methanol [periplasm] | several | - | WP_066407729.1 | -
Magnesium (Mg+2) transport via diffusion (extracellular to periplasm) | Magnesium [extracellular space] <-> Magnesium [periplasm] | several | - | WP_066407729.1 | -
Manganese (Mn+2) transport via diffusion (extracellular to periplasm) | Mn2+ [extracellular space] <-> Mn2+ [periplasm] | several | - | WP_066407729.1 | -
Molybdate transport via diffusion (extracellular to periplasm) | Molybdate [extracellular space] <-> Molybdate [periplasm] | several | - | WP_066407729.1 | -
Sodium transport via diffusion (extracellular to periplasm) | Sodium [extracellular space] <-> Sodium [periplasm] | several | - | WP_066407729.1 | -
Ammonia transport via diffusion (extracellular to periplasm) | Ammonium [extracellular space] <-> Ammonium [periplasm] | several | - | WP_066407729.1 (can also be spontaneous) | -
Nickel transport via diffusion (extracellular to periplasm) | Nickel [extracellular space] <-> Nickel [periplasm] | several | - | WP_066407729.1 | -
Nitrite transport via diffusion (extracellular to periplasm) | Nitrite [extracellular space] <-> Nitrite [periplasm] | several | - | WP_066407729.1 | -
Nitrate transport via diffusion (extracellular to periplasm) | Nitrate [extracellular space] <-> Nitrate [periplasm] | several | - | WP_066407729.1 | -
Phosphate transport via diffusion (extracellular to periplasm) | Phosphate [extracellular space] <-> Phosphate [periplasm] | several | - | WP_066407729.1 | -
Propionate transport via diffusion | Propionate (n-C3:0) [extracellular space] <-> Propionate (n-C3:0) [periplasm] | several | - | WP_066407729.1 | -
3-phenylpropionate transport via diffusion (extracellular to periplasm) | Phenylpropanoate [extracellular space] <-> Phenylpropanoate [periplasm] | several | - | - | -
Putrescine transport via diffusion (extracellular to periplasm) | Putrescine [extracellular space] <-> Putrescine [periplasm] | several | - | - | -
Pyruvate transport via diffusion (extracellular to periplasm) | Pyruvate [extracellular space] <-> Pyruvate [periplasm] | several | - | WP_066407729.1 | -
Sulfite transport via diffusion (extracellular to periplasm) | Sulfite [extracellular space] <-> Sulfite [periplasm] | several | - | WP_066407729.1 | -
Sulfate transport via diffusion (extracellular to periplasm) | Sulfate [extracellular space] <-> Sulfate [periplasm] | several | - | WP_066407729.1 | -
Tartrate transport via diffusion (extracellular to periplasm) | L-tartrate [extracellular space] <-> L-tartrate [periplasm] | several | - | - | -
Thiosulfate transport via diffusion (extracellular to periplasm) | Thiosulfate [extracellular space] <-> Thiosulfate [periplasm] | several | - | WP_066407729.1 | -
L-valine transport via diffusion (extracellular to periplasm) | L-Valine [extracellular space] <-> L-Valine [periplasm] | several | - | WP_066407729.1 | -
Zinc (Zn+2) transport via diffusion (extracellular to periplasm) | Zinc [extracellular space] <-> Zinc [periplasm] | several | - | WP_066407729.1 | -